# Phenylalanine, tyrosine and tryptophan biosynthesis - Haemophilus haemolyticus
KEGG pathway hhz00400
Organism: Haemophilus haemolyticus (Prokaryotes > Bacteria > other Gammaproteobacteria > Haemophilus)
Genes are placed on KEGG's reference pathway by orthology. The organism may not use every step.
Class: Metabolism > Amino acid metabolism

## Shikimate pathway, phosphoenolpyruvate + erythrose-4P => chorismate (module M00022, complete in this genome)
1) Phosphoenolpyruvate + D-Erythrose 4-phosphate => 2-Dehydro-3-deoxy-D-arabino-heptonate 7-phosphate. Phosphoenolpyruvate + D-Erythrose 4-phosphate + H2O <=> 2-Dehydro-3-deoxy-D-arabino-heptonate 7-phosphate + Orthophosphate (R01826, EC 2.5.1.54). Catalysed by 3-deoxy-7-phosphoheptulonate synthase: aroG (NCTC10839_01318).
2) 2-Dehydro-3-deoxy-D-arabino-heptonate 7-phosphate => 3-Dehydroquinate. 2-Dehydro-3-deoxy-D-arabino-heptonate 7-phosphate <=> 3-Dehydroquinate + Orthophosphate (R03083, EC 4.2.3.4). Catalysed by 3-dehydroquinate synthase: aroB (NCTC10839_00808).
3) 3-Dehydroquinate <=> 3-Dehydroshikimate. 3-Dehydroquinate <=> 3-Dehydroshikimate + H2O (R03084, EC 4.2.1.10). Catalysed by 3-dehydroquinate dehydratase II: aroQ (NCTC10839_00718).
4) 3-Dehydroshikimate <=> Shikimate. Shikimate + NADP+ <=> 3-Dehydroshikimate + NADPH + H+ (R02413, EC 1.1.1.25). Catalysed by shikimate dehydrogenase: NCTC10839_00425, aroE (NCTC10839_00548).
5) Shikimate => Shikimate 3-phosphate. ATP + Shikimate <=> ADP + Shikimate 3-phosphate (R02412, EC 2.7.1.71). Catalysed by shikimate kinase: aroK (NCTC10839_00807).
6) Shikimate 3-phosphate <=> 5-O-(1-Carboxyvinyl)-3-phosphoshikimate. Phosphoenolpyruvate + Shikimate 3-phosphate <=> Orthophosphate + 5-O-(1-Carboxyvinyl)-3-phosphoshikimate (R03460, EC 2.5.1.19). Catalysed by 3-phosphoshikimate 1-carboxyvinyltransferase: aroA (NCTC10839_01268).
7) 5-O-(1-Carboxyvinyl)-3-phosphoshikimate => Chorismate. 5-O-(1-Carboxyvinyl)-3-phosphoshikimate <=> Chorismate + Orthophosphate (R01714, EC 4.2.3.5). Catalysed by chorismate synthase: aroC (NCTC10839_01762).

## Tryptophan biosynthesis, chorismate => tryptophan (module M00023, complete in this genome)
1) Chorismate => Anthranilate. Chorismate + Ammonia <=> Anthranilate + Pyruvate + H2O (R00985, EC 4.1.3.27). Catalysed by anthranilate synthase component I: trpE_2 (NCTC10839_01571); anthranilate synthase component II: trpG (NCTC10839_01572). Alternatively: Chorismate + L-Glutamine <=> Anthranilate + Pyruvate + L-Glutamate (R00986, EC 4.1.3.27). Catalysed by anthranilate synthase component I: trpE_2; anthranilate synthase component II: trpG.
2) Anthranilate <=> N-(5-Phospho-D-ribosyl)anthranilate. N-(5-Phospho-D-ribosyl)anthranilate + Diphosphate <=> Anthranilate + 5-Phospho-alpha-D-ribose 1-diphosphate (R01073, EC 2.4.2.18). Catalysed by anthranilate phosphoribosyltransferase: trpD (NCTC10839_01574).
3) N-(5-Phospho-D-ribosyl)anthranilate <=> 1-(2-Carboxyphenylamino)-1-deoxy-D-ribulose 5-phosphate (R03509, EC 5.3.1.24). Catalysed by indole-3-glycerol phosphate synthase / phosphoribosylanthranilate isomerase: trpC (NCTC10839_01576).
4) 1-(2-Carboxyphenylamino)-1-deoxy-D-ribulose 5-phosphate <=> Indoleglycerol phosphate. 1-(2-Carboxyphenylamino)-1-deoxy-D-ribulose 5-phosphate <=> Indoleglycerol phosphate + CO2 + H2O (R03508, EC 4.1.1.48). Catalysed by indole-3-glycerol phosphate synthase / phosphoribosylanthranilate isomerase: trpC.
5) Indoleglycerol phosphate <=> L-Tryptophan. L-Serine + Indoleglycerol phosphate <=> L-Tryptophan + D-Glyceraldehyde 3-phosphate + H2O (R02722, EC 4.2.1.20). Catalysed by tryptophan synthase alpha chain: trpA (NCTC10839_01431); tryptophan synthase beta chain: trpB (NCTC10839_01432).

## Phenylalanine biosynthesis, chorismate => phenylpyruvate => phenylalanine (module M00024, partly present)
1) Chorismate <=> Prephenate (R01715, EC 5.4.99.5). Catalysed by chorismate mutase / prephenate dehydratase: pheA (NCTC10839_01098); chorismate mutase / prephenate dehydrogenase: tyrA (NCTC10839_01381).
2) Prephenate => Phenylpyruvate. Prephenate <=> Phenylpyruvate + H2O + CO2 (R01373, EC 4.2.1.51). Catalysed by chorismate mutase / prephenate dehydratase: pheA.
3) Phenylpyruvate <=> L-Phenylalanine. L-Phenylalanine + 2-Oxoglutarate <=> Phenylpyruvate + L-Glutamate (R00694, EC 2.6.1.1, 2.6.1.9). Catalysed by aspartate aminotransferase: aspC (NCTC10839_01603); histidinol-phosphate aminotransferase: hisC2 (NCTC10839_01119).

## Tyrosine biosynthesis, chorismate => HPP => tyrosine (module M00025, partly present)
1) Chorismate <=> Prephenate. Reaction R01715 (pheA, tyrA), as in step 1 of module M00024.
2) Prephenate <=> 3-(4-Hydroxyphenyl)pyruvate. Prephenate + NAD+ <=> 3-(4-Hydroxyphenyl)pyruvate + CO2 + NADH + H+ (R01728, EC 1.3.1.12). Catalysed by chorismate mutase / prephenate dehydrogenase: tyrA.
3) 3-(4-Hydroxyphenyl)pyruvate <=> L-Tyrosine. L-Tyrosine + 2-Oxoglutarate <=> 3-(4-Hydroxyphenyl)pyruvate + L-Glutamate (R00734, EC 2.6.1.1, 2.6.1.9). Catalysed by aspartate aminotransferase: aspC; histidinol-phosphate aminotransferase: hisC2.

## Further reactions
* L-Arogenate => L-Phenylalanine. L-Arogenate <=> L-Phenylalanine + H2O + CO2 (R00691, EC 4.2.1.51). Catalysed by chorismate mutase / prephenate dehydratase: pheA.
* Indoleglycerol phosphate <=> Indole. Indoleglycerol phosphate <=> Indole + D-Glyceraldehyde 3-phosphate (R02340, EC 4.2.1.20). Catalysed by tryptophan synthase alpha chain: trpA; tryptophan synthase beta chain: trpB.
* Indole => L-Tryptophan. L-Serine + Indole <=> L-Tryptophan + H2O (R00674, EC 4.2.1.20). Catalysed by tryptophan synthase alpha chain: trpA; tryptophan synthase beta chain: trpB.

## Modules complete in this genome
* Shikimate pathway, phosphoenolpyruvate + erythrose-4P => chorismate (M00022)
* Tryptophan biosynthesis, chorismate => tryptophan (M00023)
